MapMan bin: Cellular respiration > oxidative phosphorylation > cytochrome c oxidase complex > accessory assembly components > component COX14
Species: Triticum turgidum
Database: MapMan bin assignment (PLAZA 5.0)
Identifier: 2.4.5.2.2
Parent bin: Cellular respiration > oxidative phosphorylation > cytochrome c oxidase complex > accessory assembly components

Genes assigned to this bin (1):
- TRITD5Bv1G234710
